Selenocysteinyl-tRNA(Sec) biosynthesis in Rhizobium album

Class: Aminoacyl-tRNA biosynthesis. Proteins placed by automatic annotation (unreviewed entries).

Sub-pathway: L-seryl-tRNA(Sec) from L-serine and tRNA(Sec)
Step 1 of 1: serine--tRNA ligase (EC 6.1.1.11). Genes: serS (DEM27_15225, A0A2U2DQ28)
  tRNA(Ser) + L-serine + ATP = L-seryl-tRNA(Ser) + AMP + diphosphate + H(+) [RHEA:12292]
  tRNA(Sec) + L-serine + ATP = L-seryl-tRNA(Sec) + AMP + diphosphate + H(+) [RHEA:42580]
